Molybdopterin biosynthesis in Trinickia fusca

Class: Cofactor biosynthesis. Proteins placed by automatic annotation (unreviewed entries).

Member: molybdopterin synthase (EC 2.8.1.12). Genes: moaE (D7S89_02430, A0A494XP21)
  2 [molybdopterin-synthase sulfur-carrier protein]-C-terminal-Gly-aminoethanethioate + cyclic pyranopterin phosphate + H2O = molybdopterin + 2 [molybdopterin-synthase sulfur-carrier protein]-C-terminal Gly-Gly + 2 H(+) [RHEA:26333]
Member: molybdopterin adenylyltransferase (EC 2.7.7.75). Genes: D7S89_00070 (A0A494XXA7)
  molybdopterin + ATP + H(+) = adenylyl-molybdopterin + diphosphate [RHEA:31331]
Member: molybdopterin molybdotransferase (EC 2.10.1.1). Genes: D7S89_17420 (A0A494XFP2), D7S89_00255 (A0A494XMW9), D7S89_02420 (A0A494XP39)
  adenylyl-molybdopterin + molybdate = Mo-molybdopterin + AMP + H(+) [RHEA:35047]
Member: GTP 3',8-cyclase (EC 4.1.99.22). Genes: moaA (D7S89_00265, A0A494XQF0)
  GTP + AH2 + S-adenosyl-L-methionine = (8S)-3',8-cyclo-7,8-dihydroguanosine 5'-triphosphate + 5'-deoxyadenosine + L-methionine + A + H(+) [RHEA:49576]
Member: cyclic pyranopterin monophosphate synthase (EC 4.6.1.17). Genes: moaC (D7S89_09775, A0A494XKB4)
  (8S)-3',8-cyclo-7,8-dihydroguanosine 5'-triphosphate = cyclic pyranopterin phosphate + diphosphate [RHEA:49580]
